A KEGG organism pathway
Organism: Mandrillus leucophaeus (drill) (Eukaryotes > Animals > Mammals > Primates)
The steps and any description are KEGG's general ones. This genome's genes are matched to them by orthology.

Reaction sequence 1 (genes listed for only part of it):
(1) [Protein]-L-serine + UDP-N-acetyl-D-galactosamine => Tn antigen. UDP-N-acetyl-D-galactosamine + [Protein]-L-serine <=> UDP + Tn antigen (R05907, EC 2.4.1.41). Catalysed by polypeptide N-acetylgalactosaminyltransferase: GALNT2 (105528659), GALNT18 (105531912), GALNT14 (105533941), GALNT1 (105535360), 105536276, GALNT15 (105538145), GALNT10 (105540563), 105541274, 105541283, GALNT11 (105542683), GALNTL5 (105542718), GALNT7 (105543905), GALNTL6 (105543909), 105545862, GALNT3 (105547401), GALNT5 (105548060), GALNT17 (105548707), GALNT12 (105549307), GALNT8 (105551121), GALNT16 (105554437), GALNT6 (105555485).
(2) Tn antigen => Thomsen-Friedenreich antigen. UDP-D-galactose + Tn antigen <=> UDP + Thomsen-Friedenreich antigen (R05908, EC 2.4.1.122). Catalysed by glycoprotein-N-acetylgalactosamine 3-beta-galactosyltransferase: C1GALT1 (105535586); C1GALT1-specific chaperone 1: C1GALT1C1 (105537543), C1GALT1C1L (105538352).
(3) Thomsen-Friedenreich antigen => (Gal)1 (GalNAc)1 (GlcNAc)1 (Ser/Thr)1. UDP-N-acetyl-D-glucosamine + Thomsen-Friedenreich antigen <=> UDP + G00025 (R05912, EC 2.4.1.102). Catalysed by beta-1,3-galactosyl-O-glycosyl-glycoprotein beta-1,6-N-acetylglucosaminyltransferase: GCNT1 (105542508); N-acetylglucosaminyltransferase 3, mucin type: GCNT3 (105541919); beta-1,6-N-acetylglucosaminyltransferase 4: GCNT4 (105551349).
(4) From the product of step 1: Tn antigen => (GalNAc)1 (GlcNAc)1 (Ser/Thr)1. Reaction R05909. No gene is listed for this step.
(5) (GalNAc)1 (GlcNAc)1 (Ser/Thr)1 => (GalNAc)1 (GlcNAc)2 (Ser/Thr)1. UDP-N-acetyl-D-glucosamine + G00028 <=> UDP + G00029 (R05915, EC 2.4.1.148). Catalysed by N-acetylglucosaminyltransferase 3, mucin type: GCNT3.
(6) From the product of step 1: Tn antigen => (GalNAc)1 (GlcNAc)1 (Ser/Thr)1. UDP-N-acetyl-D-glucosamine + Tn antigen <=> UDP + G00031 (R05910, EC 2.4.1.102). Catalysed by beta-1,3-galactosyl-O-glycosyl-glycoprotein beta-1,6-N-acetylglucosaminyltransferase: GCNT1.

Further reactions:
* Tn antigen => Sialyl-Tn antigen. CMP-N-acetylneuraminate + Tn antigen <=> CMP + Sialyl-Tn antigen (R05911, EC 2.4.3.3). Catalysed by alpha-N-acetylgalactosaminide alpha-2,6-sialyltransferase (sialyltransferase 7A): ST6GALNAC1 (105543234).
* Thomsen-Friedenreich antigen => Sialyl T antigen. CMP-N-acetylneuraminate + Thomsen-Friedenreich antigen <=> CMP + Sialyl T antigen (R05913, EC 2.4.3.4). Catalysed by beta-galactoside alpha-2,3-sialyltransferase (sialyltransferase 4A): ST3GAL1 (105537480); beta-galactoside alpha-2,3-sialyltransferase (sialyltransferase 4B): ST3GAL2 (105537221).
* Sialyl T antigen => (Gal)1 (GalNAc)1 (Neu5Ac)2 (Ser/Thr)1. CMP-N-acetylneuraminate + Sialyl T antigen <=> CMP + G00027 (R05914, EC 2.4.3.3, 2.4.3.7). Catalysed by N-acetylgalactosaminide alpha-2,6-sialyltransferase (sialyltransferase 7C): ST6GALNAC3 (105538189); N-acetylgalactosaminide alpha-2,6-sialyltransferase (sialyltransferase 7D): ST6GALNAC4 (105545279); alpha-N-acetylgalactosaminide alpha-2,6-sialyltransferase (sialyltransferase 7A): ST6GALNAC1; alpha-N-acetylgalactosaminide alpha-2,6-sialyltransferase (sialyltransferase 7B): ST6GALNAC2 (105543150).
* Thomsen-Friedenreich antigen => (Gal)1 (GalNAc)1 (Neu5Ac)1 (Ser/Thr)1. CMP-N-acetylneuraminate + Thomsen-Friedenreich antigen <=> CMP + G10794 (R12704, EC 2.4.3.3). Catalysed by alpha-N-acetylgalactosaminide alpha-2,6-sialyltransferase (sialyltransferase 7A): ST6GALNAC1; alpha-N-acetylgalactosaminide alpha-2,6-sialyltransferase (sialyltransferase 7B): ST6GALNAC2.
* Thomsen-Friedenreich antigen => (Gal)1 (GalNAc)1 (GlcNAc)1 (Ser/Thr)1. UDP-N-acetyl-D-glucosamine + Thomsen-Friedenreich antigen <=> UDP + G13153 (R12705). Catalysed by beta-1,3-N-acetylglucosaminyltransferase 3: B3GNT3 (105546800).
* (GalNAc)1 (GlcNAc)1 (Ser/Thr)1 => (Gal)1 (GalNAc)1 (GlcNAc)1 (Ser/Thr)1. UDP-D-galactose + G00031 <=> UDP + G00032 (R07628, EC 2.4.1.-). Catalysed by beta-1,4-galactosyltransferase 5: B4GALT5 (105548961).

Name of this pathway: Mucin type O-glycan biosynthesis - Mandrillus leucophaeus (drill)
KEGG pathway mleu00512
Class: Metabolism > Glycan biosynthesis and metabolism

O-glycans are a class of glycans that modify serine or threonine residues of proteins. Biosynthesis of O-glycans starts from the transfer of N-acetylgalactosamine (GalNAc) to serine or threonine. The first GalNAc may be extended with sugars including galactose, N-acetylglucosamine, fucose, or sialic acid, but not mannose, glucose, or xylose. Depending on the sugars added, there are four common O-glycan core structures, cores 1 through 4, and an additional four, cores 5 though 8. Mucins are highly O-glycosylated glycoproteins ubiquitous in mucous secretions on cell surfaces and in body fluids. Mucin O-glycans can be branched, and many sugars or groups of sugars are antigenic. Important modifications of mucin O-glycans include O-acetylation of sialic acid and O-sulfation of galactose and N-acetylglucosamine.
